Carbohydrates and related molecules in Prosthecobacter debontii ATCC 700200
Subsystem of EMBL GEMs Prosthecobacter debontii ATCC 700200, a genome-scale metabolic model of Prosthecobacter debontii ATCC 700200. It holds 5 reactions and 1 gene.
The model file names no subsystems; reactions are grouped by the subsystem or pathway that their identifiers have in BiGG, VMH, KEGG or MetaCyc, so a group may be only a fragment of its pathway.

1. Aldehyde dehydrogenase  aminoacetaldehyde  NAD
   H2O + NAD+ + Aminoacetaldehyde → Glycine + H+ + NADH  (cytosol)

2. Glyoxalate carboligase, EC 4.1.1.47
   2 Glyoxylate + H+ → CO2 + 2 Hydroxy 3 oxopropanoate  (cytosol)

3. 2 hydroxy 3 oxopropionate reductase  NAD, EC 1.1.1, 1.1.1.60
   (R)-Glycerate + NAD+ ⇌ H+ + NADH + 2 Hydroxy 3 oxopropanoate  (cytosol)
   Genes: WP_078814579.1

4. Inositol catabolic reactions  lumped
   ATP + 2-Inosose → ADP + Dihydroxyacetone phosphate + 2 H+ + Malonate semialdehyde  (cytosol)

5. Methyl cis aconitase
   2-Methylcitrate ⇌ Methylisocitrate  (cytosol)